One subsystem of EMBL GEMs Thiothrix flexilis DSM 14609, a genome-scale metabolic model of Thiothrix flexilis DSM 14609: 49 reactions and 53 genes.
The model file names no subsystems; reactions are grouped by the subsystem or pathway that their identifiers have in BiGG, VMH, KEGG or MetaCyc, so a group may be only a fragment of its pathway.

reaction | equation | compartment | EC | gene rule | PMID
5 Methylthio D ribose transport inout via proton symport | 5-Methylthio-D-ribose [extracellular space] + H+ [extracellular space] ⇌ 5-Methylthio-D-ribose [cytosol] + H+ [cytosol] | several | - | - | -
L-alanine transport via ABC system | ATP [cytosol] + H2O [cytosol] + L-Alanine [extracellular space] → ADP [cytosol] + L-Alanine [cytosol] + H+ [cytosol] + Phosphate [cytosol] | several | - | WP_020559477.1 and WP_020559478.1 and WP_020559479.1 and WP_020559480.1 and WP_020560762.1 | -
L-arabinose transport via ABC system | ATP [cytosol] + H2O [cytosol] + L-Arabinose [extracellular space] → ADP [cytosol] + L-Arabinose [cytosol] + H+ [cytosol] + Phosphate [cytosol] | several | 3.6.3.17 | WP_020559594.1 | -
L-arabinose transport via proton symport | L-Arabinose [extracellular space] + H+ [extracellular space] ⇌ L-Arabinose [cytosol] + H+ [cytosol] | several | - | - | -
Calcium transport inout via proton antiporter | Calcium [cytosol] + H+ [extracellular space] ⇌ H+ [cytosol] + Calcium [extracellular space] | several | - | WP_020561197.1 | -
Choline transport via ABC system | ATP [cytosol] + H2O [cytosol] + Choline [extracellular space] → ADP [cytosol] + Choline [cytosol] + H+ [cytosol] + Phosphate [cytosol] | several | - | WP_020558441.1 and WP_020558442.1 and WP_020558443.1 and WP_020558444.1 | -
Citrate transport in via Ni complex | Citrate [extracellular space] + H+ [extracellular space] + Nickel [extracellular space] → Citrate [cytosol] + H+ [cytosol] + Nickel [cytosol] | several | - | - | -
Copper export via ATPase | ATP [cytosol] + Cu2+ [cytosol] + H2O [cytosol] → ADP [cytosol] + H+ [cytosol] + Phosphate [cytosol] + Cu2+ [extracellular space] | several | 3.6.3.4 | WP_020558347.1 | -
Diacetyl transport out via proton antiport | H+ [extracellular space] + Diacetyl [cytosol] → H+ [cytosol] + Diacetyl [extracellular space] | several | - | - | -
D-alanine transport via proton symport | D-Alanine [extracellular space] + H+ [extracellular space] ⇌ D-Alanine [cytosol] + H+ [cytosol] | several | - | WP_020559317.1 or WP_020560195.1 | -
Dextrin transport in via proton symport | H+ [extracellular space] + Dextrin [extracellular space] → H+ [cytosol] + Dextrin [cytosol] | several | - | - | -
Ethanolamine transport inout via proton symport | Ethanolamine [extracellular space] + H+ [extracellular space] → Ethanolamine [cytosol] + H+ [cytosol] | several | - | WP_020558426.1 | -
Iron (II) transport via ABC system | ATP [cytosol] + H2O [cytosol] + Fe2+ [extracellular space] → ADP [cytosol] + Fe2+ [cytosol] + H+ [cytosol] + Phosphate [cytosol] | several | - | WP_020558494.1 | -
Formate transport in via proton symport | Formate [extracellular space] + H+ [extracellular space] → Formate [cytosol] + H+ [cytosol] | several | - | WP_020558990.1 | -
D-glucose transport via ABC system | ATP [cytosol] + H2O [cytosol] + D-Glucose [extracellular space] → ADP [cytosol] + D-Glucose [cytosol] + H+ [cytosol] + Phosphate [cytosol] | several | 3.6.3.17 | WP_020559593.1 and WP_020561116.1 and WP_026220882.1 | -
L-glutamine transport via ABC system | ATP [cytosol] + H2O [cytosol] + L-Glutamine [extracellular space] → ADP [cytosol] + L-Glutamine [cytosol] + H+ [cytosol] + Phosphate [cytosol] | several | 3.6.3.21 | WP_020557957.1 and WP_020557958.1 and WP_020557959.1 | -
L-glutamate transport via ABC system | ATP [cytosol] + H2O [cytosol] + L-Glutamate [extracellular space] → ADP [cytosol] + L-Glutamate [cytosol] + H+ [cytosol] + Phosphate [cytosol] | several | 3.6.3.21 | WP_020559397.1 and WP_020559398.1 | -
Glycine transport via ABC system | ATP [cytosol] + H2O [cytosol] + Glycine [periplasm] → ADP [cytosol] + Glycine [cytosol] + H+ [cytosol] + Phosphate [cytosol] | several | - | (WP_020561081.1 and WP_020561082.1 and WP_020561083.1 and WP_040849477.1) or (WP_020560762.1 and WP_020560763.1 and WP_020560764.1 and WP_020560765.1 and WP_026221005.1) | -
Glycine betaine transport via ABC system | ATP [cytosol] + H2O [cytosol] + Glycine betaine [extracellular space] → ADP [cytosol] + Glycine betaine [cytosol] + H+ [cytosol] + Phosphate [cytosol] | several | - | WP_020558441.1 and WP_020558442.1 and WP_020558443.1 and WP_020558444.1 | -
Glycine betaine transport via proton symport, reversible | Glycine betaine [extracellular space] + H+ [extracellular space] ⇌ Glycine betaine [cytosol] + H+ [cytosol] | several | - | - | -
Hexadecanoate transport via proton symport | H+ [extracellular space] + Hexadecanoate (n-C16:0) [extracellular space] → H+ [cytosol] + Hexadecanoate (n-C16:0) [cytosol] | several | - | WP_020558500.1 | -
Hexadecanoate transport via proton symport | H+ [periplasm] + Hexadecanoate (n-C16:0) [periplasm] → H+ [cytosol] + Hexadecanoate (n-C16:0) [cytosol] | several | - | WP_020558500.1 or WP_020559920.1 | -
L-isoleucine transport via ABC system | ATP [cytosol] + H2O [cytosol] + L-Isoleucine [extracellular space] → ADP [cytosol] + H+ [cytosol] + L-Isoleucine [cytosol] + Phosphate [cytosol] | several | - | WP_020559477.1 and WP_020559478.1 and WP_020559479.1 and WP_020559480.1 and WP_020560762.1 | -
Potassium transport via uniport (facilitated diffusion) | Potassium [extracellular space] → Potassium [cytosol] | several | - | WP_020559096.1 | -
L-leucine transport via ABC system | ATP [cytosol] + H2O [cytosol] + L-Leucine [extracellular space] → ADP [cytosol] + H+ [cytosol] + L-Leucine [cytosol] + Phosphate [cytosol] | several | - | WP_020559477.1 and WP_020559478.1 and WP_020559479.1 and WP_020559480.1 and WP_020560762.1 | -
L lysine transport out via proton antiport reversible | L-Lysine [cytosol] + H+ [extracellular space] → H+ [cytosol] + L-Lysine [extracellular space] | several | - | WP_020561112.1 | -
Maltose transport via ABC system | ATP [cytosol] + H2O [cytosol] + Maltose [extracellular space] → ADP [cytosol] + H+ [cytosol] + Maltose [cytosol] + Phosphate [cytosol] | several | 3.6.3.19 | WP_020559593.1 and WP_020561116.1 and WP_026220882.1 | -
MALTHPabc | ATP [cytosol] + H2O [cytosol] + Maltoheptaose [extracellular space] → ADP [cytosol] + H+ [cytosol] + Maltoheptaose [cytosol] + Phosphate [cytosol] | several | - | WP_020559593.1 and WP_020561116.1 and WP_026220882.1 | -
Magnesium transport in/out via permease (no H+) | Magnesium [extracellular space] → Magnesium [cytosol] | several | - | WP_026220860.1 | -
NADH: quinone oxidoreductas, NQR-type | 4 H+ [cytosol] + Sodium [cytosol] + NADH [cytosol] + Ubiquinone-8 [cytosol] → NAD+ [cytosol] + Ubiquinol-8 [cytosol] + 3 H+ [periplasm] + Sodium [periplasm] | several | - | WP_020558054.1 and WP_020558055.1 and WP_020558056.1 and WP_020558057.1 and WP_020558058.1 and WP_020558059.1 | -
Octadecanoate transport via proton symport | H+ [extracellular space] + Octadecanoate (n-C18:0) [extracellular space] → H+ [cytosol] + Octadecanoate (n-C18:0) [cytosol] | several | - | WP_020558500.1 | -
Phosphate transport via ABC system | ATP [cytosol] + H2O [cytosol] + Phosphate [extracellular space] → ADP [cytosol] + H+ [cytosol] + 2 Phosphate [cytosol] | several | 3.6.3.27 | WP_083915697.1 | -
Putrescine transport via ABC system | ATP [cytosol] + H2O [cytosol] + Putrescine [extracellular space] → ADP [cytosol] + H+ [cytosol] + Phosphate [cytosol] + Putrescine [cytosol] | several | 3.6.3.31 | WP_020558509.1 and WP_020558510.1 and WP_020558511.1 and WP_020558512.1 | -
D-ribose transport via ABC system | ATP [cytosol] + H2O [cytosol] + D-Ribose [extracellular space] → ADP [cytosol] + H+ [cytosol] + Phosphate [cytosol] + D-Ribose [cytosol] | several | 3.6.3.17 | WP_020559593.1 and WP_020561116.1 and WP_026220882.1 | -
L-serine transport via ABC system (periplasm) | ATP [cytosol] + H2O [cytosol] + L-Serine [periplasm] → ADP [cytosol] + H+ [cytosol] + Phosphate [cytosol] + L-Serine [cytosol] | several | - | WP_020560762.1 and WP_020560763.1 and WP_020560764.1 and WP_020560765.1 and WP_026221005.1 | -
Sulfate transport in via proton symport | H+ [extracellular space] + Sulfate [extracellular space] → H+ [cytosol] + Sulfate [cytosol] | several | - | WP_020560483.1 | -
Sulfur diffusion | Sulfur [extracellular space] ⇌ Sulfur [cytosol] | several | - | none (spontaneous) | -
Sulfate transport via ABC system | ATP [cytosol] + H2O [cytosol] + Sulfate [extracellular space] → ADP [cytosol] + H+ [cytosol] + Phosphate [cytosol] + Sulfate [cytosol] | several | 3.6.3.25 | WP_020560483.1 | -
L threonine reversible transport via proton symport | H+ [extracellular space] + L-Threonine [extracellular space] ⇌ H+ [cytosol] + L-Threonine [cytosol] | several | - | WP_020560465.1 | -
Trehalose  transport via ABC system | ATP [cytosol] + H2O [cytosol] + Trehalose [extracellular space] → ADP [cytosol] + H+ [cytosol] + Phosphate [cytosol] + Trehalose [cytosol] | several | - | WP_020559593.1 and WP_020561116.1 and WP_026220882.1 | -
Trehalose transport via PEP:Pyr PTS | Phosphoenolpyruvate [cytosol] + Trehalose [extracellular space] → Pyruvate [cytosol] + Alpha,alpha'-Trehalose 6-phosphate [cytosol] | several | 2.7.1.69 | - | -
Thiosulfate transport via ABC system | ATP [cytosol] + H2O [cytosol] + Thiosulfate [extracellular space] → ADP [cytosol] + H+ [cytosol] + Phosphate [cytosol] + Thiosulfate [cytosol] | several | 3.6.3.25 | WP_020560483.1 | -
Tetradecanoate transport via proton symport | H+ [extracellular space] + Tetradecanoate (n-C14:0) [extracellular space] → H+ [cytosol] + Tetradecanoate (n-C14:0) [cytosol] | several | - | WP_020558500.1 | -
Urate permease | H+ [extracellular space] + Urate [extracellular space] ⇌ H+ [cytosol] + Urate [cytosol] | several | - | WP_020559466.1 | -
L-valine transport via ABC system | ATP [cytosol] + H2O [cytosol] + L-Valine [extracellular space] → ADP [cytosol] + H+ [cytosol] + Phosphate [cytosol] + L-Valine [cytosol] | several | - | WP_020559477.1 and WP_020559478.1 and WP_020559479.1 and WP_020559480.1 and WP_020560762.1 | -
Xanthine transport in via proton symport | H+ [extracellular space] + Xanthine [extracellular space] → H+ [cytosol] + Xanthine [cytosol] | several | - | WP_020559466.1 | -
D-xylose transport via ABC system | ATP [cytosol] + H2O [cytosol] + D-Xylose [extracellular space] → ADP [cytosol] + H+ [cytosol] + Phosphate [cytosol] + D-Xylose [cytosol] | several | - | WP_020559593.1 and WP_020561116.1 and WP_026220882.1 | -
Nitrite transport in via proton symport, reversible | H+ [extracellular space] + Nitrite [extracellular space] ⇌ H+ [cytosol] + Nitrite [cytosol] | several | - | WP_020558837.1 | -
Nitrate transport in via nitrite antiport | Nitrite [cytosol] + Nitrate [extracellular space] → Nitrate [cytosol] + Nitrite [extracellular space] | several | - | WP_020558837.1 | -

Subsystem: Transport